# Cytoskeleton organisation > actin and tubulin folding > Prefoldin co-chaperone complex > component PFD1

Organism: Coffea canephora
Source: MapMan bin assignment (PLAZA 5.0)

Genes assigned to this bin (1):
- Cc06_g23850

Identifier: 20.3.2.1
Parent bin: Cytoskeleton organisation > actin and tubulin folding > Prefoldin co-chaperone complex
